One subsystem of EMBL GEMs Henriciella marina DSM 19595, a genome-scale metabolic model of Henriciella marina DSM 19595: 58 reactions and 2 genes.
The model file names no subsystems; reactions are grouped by the subsystem or pathway that their identifiers have in BiGG, VMH, KEGG or MetaCyc, so a group may be only a fragment of its pathway.

reaction | equation | compartment | EC | gene rule | PMID
Acetate transport via diffusion (extracellular to periplasm) | Acetate [extracellular space] ⇌ Acetate [periplasm] | several | - | WP_018149163.1 | -
D-alanyl-D-alanine (DalaDala) transport via diffusion (extracellular to periplasm) | D-Alanyl-D-alanine [extracellular space] ⇌ D-Alanyl-D-alanine [periplasm] | several | - | - | -
L-alanine transport via diffusion (extracellular to periplasm) | L-Alanine [extracellular space] ⇌ L-Alanine [periplasm] | several | - | - | -
L-aspartate transport via diffusion (extracellular to periplasm) | L-Aspartate [extracellular space] ⇌ L-Aspartate [periplasm] | several | - | - | -
Butyrate transport via diffusion (extracellular to periplasm) | Butyrate (n-C4:0) [extracellular space] ⇌ Butyrate (n-C4:0) [periplasm] | several | - | WP_018149163.1 | -
Calcium (Ca+2) transport via diffusion (extracellular to periplasm) | Calcium [extracellular space] ⇌ Calcium [periplasm] | several | 3.6.3.8 | WP_018149163.1 | -
Cadmium (Cd+2) transport via diffusion (extracellular to periplasm) | Cadmium [extracellular space] ⇌ Cadmium [periplasm] | several | - | WP_018149163.1 | -
Choline transport via diffusion (extracellular to periplasm) | Choline [extracellular space] ⇌ Choline [periplasm] | several | - | - | -
Chloride (Cl-1) transport via diffusion (extracellular to periplasm) | Chloride [extracellular space] ⇌ Chloride [periplasm] | several | - | WP_018149163.1 | -
CO2 transport via diffusion (extracellular to periplasm) | CO2 [extracellular space] ⇌ CO2 [periplasm] | several | - | WP_018149163.1 | -
Cobalt (Co+2) transport via diffusion (extracellular to periplasm) | Co2+ [extracellular space] ⇌ Co2+ [periplasm] | several | - | WP_018149163.1 | -
Copper (Cu+2) transport via diffusion (extracellular to periplasm) | Cu2+ [extracellular space] ⇌ Cu2+ [periplasm] | several | - | WP_018149163.1 | -
Copper (Cu+1) transport via diffusion (extracellular to periplasm) | Cu+ [extracellular space] ⇌ Cu+ [periplasm] | several | - | WP_018149163.1 | -
L-cysteine transport via diffusion (extracellular to periplasm) | L-Cysteine [extracellular space] ⇌ L-Cysteine [periplasm] | several | - | - | -
D-Alanine transport via diffusion (extracellular to periplasm) | D-Alanine [extracellular space] ⇌ D-Alanine [periplasm] | several | - | - | -
Decanoate transport via diffusion (extracellular to periplasm) | Decanoate (n-C10:0) [extracellular space] ⇌ Decanoate (n-C10:0) [periplasm] | several | - | - | -
Ethanol transport via diffusion (extracellular to periplasm) | Ethanol [extracellular space] ⇌ Ethanol [periplasm] | several | - | WP_018149163.1 | -
Iron (II) transport via diffusion (extracellular to periplasm) | Fe2+ [extracellular space] ⇌ Fe2+ [periplasm] | several | - | WP_018149163.1 | -
Iron (III) transport via diffusion (extracellular to periplasm) | Fe3+ [extracellular space] ⇌ Fe3+ [periplasm] | several | - | WP_018149163.1 | -
Formamide transport via diffusion extracellular to periplasm | Formamide [extracellular space] ⇌ Formamide [periplasm] | several | - | - | -
Formate transport via diffusion (extracellular to periplasm) | Formate [extracellular space] ⇌ Formate [periplasm] | several | - | WP_018149163.1 | -
Beta D-galactose transport via diffusion (extracellular to periplasm) | Beta D-Galactose [extracellular space] ⇌ Beta D-Galactose [periplasm] | several | - | - | -
D-galactose transport via diffusion (extracellular to periplasm) | D-Galactose [extracellular space] ⇌ D-Galactose [periplasm] | several | - | - | -
D-galacturonate transport via diffusion (extracellular to periplasm) | D-Galacturonate [extracellular space] ⇌ D-Galacturonate [periplasm] | several | - | WP_018149163.1 | -
D-gluconate transport via diffusion (extracellular to periplasm) | D-Gluconate [extracellular space] ⇌ D-Gluconate [periplasm] | several | - | - | -
Glucose transport via diffusion (extracellular to periplasm) | D-Glucose [extracellular space] ⇌ D-Glucose [periplasm] | several | - | - | -
D-glucuronat transport via diffusion (extracellular to periplasm) | D-Glucuronate [extracellular space] ⇌ D-Glucuronate [periplasm] | several | - | WP_018149163.1 | -
Glycerol transport via diffusion (extracellular to periplasm) | Glycerol [extracellular space] ⇌ Glycerol [periplasm] | several | - | WP_018149163.1 | -
Glycine transport via diffusion (extracellular to periplasm) | Glycine [extracellular space] ⇌ Glycine [periplasm] | several | - | - | -
H2O transport via diffusion (extracellular to periplasm) | H2O [extracellular space] ⇌ H2O [periplasm] | several | - | WP_018147108.1 or WP_018149163.1 (can also be spontaneous) | -
H2s transport via diffusion (extracellular to periplasm) | Hydrogen sulfide [extracellular space] ⇌ Hydrogen sulfide [periplasm] | several | - | - | -
Hydrogen transport via diffusion (extracellular to periplasm) | H2 [extracellular space] ⇌ H2 [periplasm] | several | - | WP_018149163.1 | -
Proton transport via diffusion (extracellular to periplasm) | H+ [extracellular space] ⇌ H+ [periplasm] | several | - | WP_018149163.1 | -
L-isoleucine transport via diffusion (extracellular to periplasm) | L-Isoleucine [extracellular space] ⇌ L-Isoleucine [periplasm] | several | - | WP_018149163.1 | -
Potassium transport via diffusion (extracellular to periplasm) | Potassium [extracellular space] ⇌ Potassium [periplasm] | several | - | WP_018149163.1 | -
L-leucine transport via diffusion (extracellular to periplasm) | L-Leucine [extracellular space] ⇌ L-Leucine [periplasm] | several | - | WP_018149163.1 | -
L-lysine transport via diffusion (extracellular to periplasm) | L-Lysine [extracellular space] ⇌ L-Lysine [periplasm] | several | - | WP_018149163.1 | -
Methanol transport via diffusion (extracellular to periplasm) | Methanol [extracellular space] ⇌ Methanol [periplasm] | several | - | WP_018149163.1 | -
Magnesium (Mg+2) transport via diffusion (extracellular to periplasm) | Magnesium [extracellular space] ⇌ Magnesium [periplasm] | several | - | WP_018149163.1 | -
Manganese (Mn+2) transport via diffusion (extracellular to periplasm) | Mn2+ [extracellular space] ⇌ Mn2+ [periplasm] | several | - | WP_018149163.1 | -
Sodium transport via diffusion (extracellular to periplasm) | Sodium [extracellular space] ⇌ Sodium [periplasm] | several | - | WP_018149163.1 | -
Ammonia transport via diffusion (extracellular to periplasm) | Ammonium [extracellular space] ⇌ Ammonium [periplasm] | several | - | WP_018149163.1 (can also be spontaneous) | -
Nickel transport via diffusion (extracellular to periplasm) | Nickel [extracellular space] ⇌ Nickel [periplasm] | several | - | WP_018149163.1 | -
Nitrite transport via diffusion (extracellular to periplasm) | Nitrite [extracellular space] ⇌ Nitrite [periplasm] | several | - | WP_018149163.1 | -
Nitrate transport via diffusion (extracellular to periplasm) | Nitrate [extracellular space] ⇌ Nitrate [periplasm] | several | - | WP_018149163.1 | -
Octanoate transport via diffusion (extracellular to periplasm) | Octanoate (n-C8:0) [extracellular space] ⇌ Octanoate (n-C8:0) [periplasm] | several | - | - | -
Phosphate transport via diffusion (extracellular to periplasm) | Phosphate [extracellular space] ⇌ Phosphate [periplasm] | several | - | WP_018149163.1 | -
Propionate transport via diffusion | Propionate (n-C3:0) [extracellular space] ⇌ Propionate (n-C3:0) [periplasm] | several | - | WP_018149163.1 | -
L-Prolinylglycine transport via diffusion (extracellular to periplasm) | L-Prolinylglycine [extracellular space] ⇌ L-Prolinylglycine [periplasm] | several | - | - | -
L-proline transport via diffusion (extracellular to periplasm) | L-Proline [extracellular space] ⇌ L-Proline [periplasm] | several | - | - | -
Pyruvate transport via diffusion (extracellular to periplasm) | Pyruvate [extracellular space] ⇌ Pyruvate [periplasm] | several | - | WP_018149163.1 | -
Sulfite transport via diffusion (extracellular to periplasm) | Sulfite [extracellular space] ⇌ Sulfite [periplasm] | several | - | WP_018149163.1 | -
Sulfate transport via diffusion (extracellular to periplasm) | Sulfate [extracellular space] ⇌ Sulfate [periplasm] | several | - | WP_018149163.1 | -
D-tartrate transport via diffusion (extracellular to periplasm) | D-tartrate [extracellular space] ⇌ D-tartrate [periplasm] | several | - | - | -
Taurine transport via diffusion (extracellular to periplasm) | Taurine [extracellular space] ⇌ Taurine [periplasm] | several | - | WP_018149163.1 | -
Thiosulfate transport via diffusion (extracellular to periplasm) | Thiosulfate [extracellular space] ⇌ Thiosulfate [periplasm] | several | - | WP_018149163.1 | -
L-valine transport via diffusion (extracellular to periplasm) | L-Valine [extracellular space] ⇌ L-Valine [periplasm] | several | - | WP_018149163.1 | -
Zinc (Zn+2) transport via diffusion (extracellular to periplasm) | Zinc [extracellular space] ⇌ Zinc [periplasm] | several | - | WP_018149163.1 | -

Subsystem: Transport, Outer Membrane Porin